Ubiquinone and other terpenoid-quinone biosynthesis in Raoultella ornithinolytica 2 156 04 S1 C1
Subsystem of AGORA2 Raoultella ornithinolytica 2 156 04 S1 C1, a genome-scale metabolic model of Raoultella ornithinolytica 2 156 04 S1 C1, version 2.01. It holds 22 reactions and 15 genes.

- 2-Octaprenyl-3-methyl-6-methoxy-1,4-benzoquinone + NADPH + O2 → H2O + NADP+ + 2-Octaprenyl-3-methyl-5-hydroxy-6-methoxy-1,4-benzoquinone in the cytosol. oxidoreductase (EC 1.14.13.-), encoded by AB00_RS19960.
- S-Adenosyl-L-methionine + 2-Octaprenyl-3-methyl-5-hydroxy-6-methoxy-1,4-benzoquinone ⇌ S-Adenosyl-L-homocysteine + Ubiquinone-8 in the cytosol. 3-demethylubiquinone-9 3-o-methyltransferase (EC 2.1.1.64), encoded by AB00_RS09895.
- chorismate → 4-hydroxybenzoate + Pyruvate in the cytosol. Chorismate pyruvate lyase (EC 4.1.3.40), encoded by AB00_RS01310.
- 4-hydroxybenzoate + all-trans-Octaprenyl diphosphate → 3-Octaprenyl-4-hydroxybenzoate + Diphosphate in the cytosol. Hydroxybenzoate octaprenyltransferase (EC 2.5.1.39), encoded by AB00_RS01305.
- 3-Octaprenyl-4-hydroxybenzoate + H+ → 2-Octaprenylphenol + CO2 in the cytosol. Octaprenyl-hydroxybenzoate decarboxylase (EC 4.1.1.-), encoded by AB00_RS02180 or AB00_RS09590.
- 2-Octaprenylphenol + H+ + NADPH + O2 → 2-Octaprenyl-6-hydroxyphenol + H2O + NADP+ in the cytosol. R04987 (EC 1.14.13.-), encoded by AB00_RS02210.
- 2-Octaprenyl-6-hydroxyphenol + S-Adenosyl-L-methionine → 2-Octaprenyl-6-methoxyphenol + S-Adenosyl-L-homocysteine + H+ in the cytosol. 2-octaprenyl-6-hydroxyphenol methylase (EC 2.1.1.222, 2.1.1.64), encoded by AB00_RS09895.
- 2-Octaprenyl-6-methoxyphenol + O2 → 2-Octaprenyl-6-methoxy-1,4-benzoquinone + H2O in the cytosol. 2-octaprenyl-6-methoxyphenol hydroxylase (EC 1.14.13.-), encoded by AB00_RS06620.
- 2-Octaprenyl-6-methoxyphenol + 2 ATP + 3 H2O + NAD+ → 2-Octaprenyl-6-methoxy-1,4-benzoquinol + 2 ADP + 3 H+ + NADH + 2 phosphate in the cytosol. 2-octaprenyl-6-methoxyphenol hydroxylase (anaerobic) (EC 1.14.13.-), no gene assigned.
- 2-Octaprenyl-6-methoxy-1,4-benzoquinol + S-Adenosyl-L-methionine → 2-Octaprenyl-3-methyl-6-methoxy- 1,4-benzoquinol + S-Adenosyl-L-homocysteine + H+ in the cytosol. 2-Octaprenyl-6-methoxy-benzoquinol methylase (EC 2.1.1.201), no gene assigned.
- 2-Octaprenyl-3-methyl-6-methoxy- 1,4-benzoquinol + 2 ATP + 3 H2O + NAD+ → 2-Octaprenyl-3-methyl-5-hydroxy-6-methoxy-1,4-benzoquinol + 2 ADP + 3 H+ + NADH + 2 phosphate in the cytosol. 2-Octaprenyl-3-methyl-6-methoxy-1,4-benzoquinol hydroxylase (anaerobic) (EC 1.14.13.-), no gene assigned.
- 2-Octaprenyl-3-methyl-5-hydroxy-6-methoxy-1,4-benzoquinol + S-Adenosyl-L-methionine → S-Adenosyl-L-homocysteine + H+ + Ubiquinol-8 in the cytosol. 3-Dimethylubiquinonol 3-methyltransferase (EC 2.1.1.64), no gene assigned.
- 2-Octaprenylphenol + 2 ATP + 3 H2O + NAD+ → 2-Octaprenyl-6-hydroxyphenol + 2 ADP + 3 H+ + NADH + 2 phosphate in the cytosol. 2-Octaprenylphenol hydroxylase (anaerobic), no gene assigned.
- chorismate ⇌ Isochorismate in the cytosol. isochorismate synthase (EC 5.4.99.6), encoded by AB00_RS09790 or AB00_RS20330 or AB00_RS09790.
- 2-Oxoglutarate + H+ + Isochorismate → 2-Succinyl-5-enolpyruvyl-6-hydroxy-3-cyclohexene-1-carboxylate + CO2 in the cytosol. 2-succinyl-5-enolpyruvyl-6-hydroxy-3-cyclohexene-1-carboxylic-acid synthase (EC 2.2.1.9), encoded by AB00_RS09795.
- 2-Succinyl-5-enolpyruvyl-6-hydroxy-3-cyclohexene-1-carboxylate → 2-Succinyl-6-hydroxy-2,4-cyclohexadiene-1-carboxylate + Pyruvate in the cytosol. 2-succinyl-6-hydroxy-2,4-cyclohexadiene-1-carboxylate synthase (EC 4.2.99.20), encoded by AB00_RS09800.
- 2-Succinyl-6-hydroxy-2,4-cyclohexadiene-1-carboxylate → H2O + o-Succinylbenzoate in the cytosol. O-succinylbenzoate-CoA synthase (EC 4.2.1.-), encoded by AB00_RS09810.
- ATP + CoA + o-Succinylbenzoate → AMP + Diphosphate + O-Succinylbenzoyl-CoA in the cytosol. o-succinylbenzoate-CoA ligase (EC 6.2.1.26), encoded by AB00_RS09815.
- H+ + O-Succinylbenzoyl-CoA → 1,4-Dihydroxy-2-naphthoyl-CoA + H2O in the cytosol. 1,4-dihydroxy-2-naphthoyl-CoA synthase, encoded by AB00_RS09805.
- O-Succinylbenzoyl-CoA → CoA + 1,4-Dihydroxy-2-naphthoate in the cytosol. naphthoate synthase (EC 4.1.3.36), encoded by AB00_RS09805.
- 1,4-Dihydroxy-2-naphthoate + H+ + all-trans-Octaprenyl diphosphate → 2-Demethylmenaquinol 8 + CO2 + Diphosphate in the cytosol. 1,4-dihydroxy-2-naphthoate octaprenyltransferase (EC 2.5.1.74), no gene assigned.
- 2-Demethylmenaquinol 8 + S-Adenosyl-L-methionine → S-Adenosyl-L-homocysteine + H+ + Menaquinol 8 in the cytosol. S-adenosylmethione:2-demthylmenaquinole methyltransferase (menaquinone 8) (EC 2.1.1.163), no gene assigned.